Pentose phosphate pathway in Prolixibacter bellariivorans ATCC BAA 1284
Subsystem of EMBL GEMs Prolixibacter bellariivorans ATCC BAA 1284, a genome-scale metabolic model of Prolixibacter bellariivorans ATCC BAA 1284. It holds 13 reactions and 17 genes.
The model file names no subsystems; reactions are grouped by the subsystem or pathway that their identifiers have in BiGG, VMH, KEGG or MetaCyc, so a group may be only a fragment of its pathway.

1. 2-dehydro-3-deoxy-phosphogluconate aldolase (EDA), EC 4.1.2.55
   2-Dehydro-3-deoxy-D-gluconate 6-phosphate → Glyceraldehyde 3-phosphate + Pyruvate  (cytosol)
   Genes: WP_025864455.1

2. Transaldolase (TALA), EC 2.2.1.2
   Glyceraldehyde 3-phosphate + Sedoheptulose 7-phosphate ⇌ D-Erythrose 4-phosphate + D-Fructose 6-phosphate  (cytosol)
   Genes: WP_025864106.1 or WP_025865704.1

3. Sedoheptulose 1,7-bisphosphate D-glyceraldehyde-3-phosphate-lyase (FBA3), EC 4.1.2.13
   Sedoheptulose 1,7-bisphosphate ⇌ Dihydroxyacetone phosphate + D-Erythrose 4-phosphate  (cytosol)
   Genes: WP_025865183.1 or WP_025865754.1

4. Transketolase (TKT2), EC 2.2.1.1
   D-Erythrose 4-phosphate + D-Xylulose 5-phosphate ⇌ D-Fructose 6-phosphate + Glyceraldehyde 3-phosphate  (cytosol)
   Genes: WP_027585963.1 or (WP_025864900.1 and WP_027586056.1)

5. Transketolase (TKT1), EC 2.2.1.1
   Alpha-D-Ribose 5-phosphate + D-Xylulose 5-phosphate ⇌ Glyceraldehyde 3-phosphate + Sedoheptulose 7-phosphate  (cytosol)
   Genes: WP_027585963.1 or (WP_025864900.1 and WP_027586056.1)

6. Phosphofructokinase (s7p) (PFK_3), EC 2.7.1.11
   ATP + Sedoheptulose 7-phosphate → ADP + H+ + Sedoheptulose 1,7-bisphosphate  (cytosol)
   Genes: WP_025863266.1 or WP_025863345.1

7. Glucose 6-phosphate dehydrogenase (G6PDH2r), EC 1.1.1.49
   D-Glucose 6-phosphate + NADP+ ⇌ 6-phospho-D-glucono-1,5-lactone + H+ + NADPH  (cytosol)
   Genes: WP_027585286.1

8. 6-phosphogluconolactonase (PGL), EC 3.1.1.31
   6-phospho-D-glucono-1,5-lactone + H2O → 6-Phospho-D-gluconate + H+  (cytosol)
   Genes: WP_025864125.1 or WP_025865702.1

9. Phosphogluconate dehydrogenase (GND), EC 1.1.1.44
   6-Phospho-D-gluconate + NADP+ → CO2 + NADPH + D-Ribulose 5-phosphate  (cytosol)
   Genes: WP_027585965.1

10. Ribulose 5-phosphate 3-epimerase (RPE), EC 5.1.3.1
   D-Ribulose 5-phosphate ⇌ D-Xylulose 5-phosphate  (cytosol)
   Genes: WP_025863593.1

11. Ribose-5-phosphate isomerase (RPI), EC 5.3.1.6
   Alpha-D-Ribose 5-phosphate ⇌ D-Ribulose 5-phosphate  (cytosol)
   Genes: WP_025864269.1

12. Glucose 6 phosphate isomerase (G6PI), EC 5.3.1.9
   D-Glucose 6-phosphate ⇌ Beta D glucose 6 phosphate  (cytosol)
   Genes: WP_025865364.1

13. Beta-D-Glucose-6-phosphate NADP+ 1-oxoreductase (G6PBDH), EC 1.1.1.49
   NADP+ + Beta D glucose 6 phosphate → 6-phospho-D-glucono-1,5-lactone + H+ + NADPH  (cytosol)
   Genes: WP_027585286.1